2-Oxocarboxylic acid metabolism in Lachancea thermotolerans
Subsystem of ecModel_batch (Yeast-Species-GEMs, ec_Lachancea_thermotolerans_GEM), a genome-scale metabolic model of Lachancea thermotolerans. It holds 91 reactions and 35 genes.

1. homocitrate synthase, EC 2.3.3.14
   2-oxoglutarate + acetyl-CoA + H2O => coenzyme A + H+ + homocitrate  (nucleus)
   Genes: LYS21 or LYS20

2. isocitrate dehydrogenase (NADP+), peroxisomal, EC 1.1.1.42
   isocitrate + NADP(+) => 2-oxoglutarate + carbon dioxide + NADPH  (peroxisome)
   Genes: IDP3

3. aspartate transaminase (No1)
   2-oxoglutarate [peroxisome] + L-aspartate [peroxisome] + 8.6266e-07 prot_C5DGC6 [cytoplasm] => L-glutamate [peroxisome] + oxaloacetate [peroxisome]
   Genes: AAT2

4. tyrosine transaminase (No1)
   3-(4-hydroxyphenyl)pyruvate [peroxisome] + L-glutamate [peroxisome] + 4.1459e-07 prot_C5DGC6 [cytoplasm] => 2-oxoglutarate [peroxisome] + L-tyrosine [peroxisome]
   Genes: AAT2

5. L-erythro-4-hydroxyglutamate:2-oxoglutarate aminotransferase (No1)
   2-oxoglutarate [peroxisome] + erythro-4-hydroxy-L-glutamic acid [peroxisome] + 8.6266e-07 prot_C5DGC6 [cytoplasm] => 4-hydroxy-2-oxoglutarate [peroxisome] + L-glutamate [peroxisome]
   Genes: AAT2

6. aspartate transaminase (reversible) (No1)
   L-glutamate [peroxisome] + oxaloacetate [peroxisome] + 4.8393e-07 prot_C5DGC6 [cytoplasm] => 2-oxoglutarate [peroxisome] + L-aspartate [peroxisome]
   Genes: AAT2

7. citrate synthase, peroxisomal, EC 2.3.3.16
   acetyl-CoA + H2O + oxaloacetate => citrate + coenzyme A + H+  (peroxisome)
   Genes: CIT2

8. 2-oxo-4-methyl-3-carboxypentanoate decarboxylation (No1)
   (2S)-2-isopropyl-3-oxosuccinate [mitochondrion] + H+ [mitochondrion] + 2.2474e-07 prot_C5DFQ6 [cytoplasm] => 4-methyl-2-oxopentanoate [mitochondrion] + carbon dioxide [mitochondrion]
   Genes: BAT1

9. leucine transaminase (reversible) (No1)
   4-methyl-2-oxopentanoate [mitochondrion] + L-glutamate [mitochondrion] + 2.584e-07 prot_C5DFQ6 [cytoplasm] => 2-oxoglutarate [mitochondrion] + L-leucine [mitochondrion]
   Genes: BAT1

10. L-alanine transaminase, EC 2.6.1.2
   2-oxoglutarate + L-alanine => L-glutamate + pyruvate  (mitochondrion)
   Genes: ALT1

11. acteylornithine transaminase, EC 2.6.1.11
   2-acetamido-5-oxopentanoate + L-glutamate => 2-oxoglutarate + N(2)-acetyl-L-ornithine  (mitochondrion)
   Genes: ARG8

12. homocitrate synthase, EC 2.3.3.14
   2-oxoglutarate + acetyl-CoA + H2O => coenzyme A + H+ + homocitrate  (mitochondrion)
   Genes: LYS21 or LYS20

13. 2-methylcitrate dehydratase (No1)
   homocitrate [mitochondrion] + 0.00011111 prot_C5DI88 [cytoplasm] => but-1-ene-1,2,4-tricarboxylic acid [mitochondrion] + H2O [mitochondrion]
   Genes: LYS4

14. homoacontinate hydratase (arm)
   but-1-ene-1,2,4-tricarboxylic acid + H2O => pmet_r_0542  (mitochondrion)
   Genes: ACO2 or LYS4

15. homoacontinate hydratase (No1)
   pmet_r_0542 [mitochondrion] + 0.00037037 prot_C5DGA3 [cytoplasm] => homoisocitrate [mitochondrion]
   Genes: ACO2

16. homoisocitrate dehydrogenase, EC 1.1.1.87
   homoisocitrate + NAD => 2-oxoadipic acid + carbon dioxide + H+ + NADH  (mitochondrion)
   Genes: LYS12

17. homoacontinate hydratase (reversible) (arm)
   homoisocitrate => pmet_r_0542_REV  (mitochondrion)
   Genes: ACO2 or LYS4

18. homoacontinate hydratase (reversible) (No1)
   1.382e-10 prot_C5DGA3 [cytoplasm] + pmet_r_0542_REV [mitochondrion] => but-1-ene-1,2,4-tricarboxylic acid [mitochondrion] + H2O [mitochondrion]
   Genes: ACO2

19. 2-methylcitrate dehydratase (reversible) (No1)
   but-1-ene-1,2,4-tricarboxylic acid [mitochondrion] + H2O [mitochondrion] + 0.00011111 prot_C5DI88 [cytoplasm] => homocitrate [mitochondrion]
   Genes: LYS4

20. homoacontinate hydratase (reversible) (No2)
   0.00011111 prot_C5DI88 [cytoplasm] + pmet_r_0542_REV [mitochondrion] => but-1-ene-1,2,4-tricarboxylic acid [mitochondrion] + H2O [mitochondrion]
   Genes: LYS4

21. homoacontinate hydratase (No2)
   0.00011111 prot_C5DI88 [cytoplasm] + pmet_r_0542 [mitochondrion] => homoisocitrate [mitochondrion]
   Genes: LYS4

22. isoleucine transaminase (No1)
   2-oxoglutarate [mitochondrion] + L-isoleucine [mitochondrion] + 2.584e-07 prot_C5DFQ6 [cytoplasm] => (S)-3-methyl-2-oxopentanoate [mitochondrion] + L-glutamate [mitochondrion]
   Genes: BAT1

23. isoleucine transaminase (reversible) (No1)
   (S)-3-methyl-2-oxopentanoate [mitochondrion] + L-glutamate [mitochondrion] + 2.584e-07 prot_C5DFQ6 [cytoplasm] => 2-oxoglutarate [mitochondrion] + L-isoleucine [mitochondrion]
   Genes: BAT1

24. L-erythro-4-hydroxyglutamate:2-oxoglutarate aminotransferase (No1)
   2-oxoglutarate [mitochondrion] + erythro-4-hydroxy-L-glutamic acid [mitochondrion] + 8.6266e-07 prot_C5DGI0 [cytoplasm] => 4-hydroxy-2-oxoglutarate [mitochondrion] + L-glutamate [mitochondrion]
   Genes: AAT1

25. L-alanine transaminase (reversible), EC 2.6.1.2
   L-glutamate + pyruvate => 2-oxoglutarate + L-alanine  (mitochondrion)
   Genes: ALT1

26. leucine transaminase (No1)
   2-oxoglutarate [mitochondrion] + L-leucine [mitochondrion] + 3.0933e-07 prot_C5DFQ6 [cytoplasm] => 4-methyl-2-oxopentanoate [mitochondrion] + L-glutamate [mitochondrion]
   Genes: BAT1

27. aspartate transaminase (No1)
   L-glutamate [mitochondrion] + oxaloacetate [mitochondrion] + 4.8393e-07 prot_C5DGI0 [cytoplasm] => 2-oxoglutarate [mitochondrion] + L-aspartate [mitochondrion]
   Genes: AAT1

28. valine transaminase, mitochondiral (No1)
   2-oxoglutarate [mitochondrion] + L-valine [mitochondrion] + 2.2474e-07 prot_C5DFQ6 [cytoplasm] => 3-methyl-2-oxobutanoate [mitochondrion] + L-glutamate [mitochondrion]
   Genes: BAT1

29. 2-isopropylmalate synthase, EC 2.3.3.13
   3-methyl-2-oxobutanoate + acetyl-CoA + H2O => 2-isopropylmalate + coenzyme A + H+  (mitochondrion)
   Genes: LEU4

30. valine transaminase, mitochondiral (reversible) (No1)
   3-methyl-2-oxobutanoate [mitochondrion] + L-glutamate [mitochondrion] + 2.584e-07 prot_C5DFQ6 [cytoplasm] => 2-oxoglutarate [mitochondrion] + L-valine [mitochondrion]
   Genes: BAT1

31. N-acteylglutamate synthase (arm)
   acetyl-CoA + L-glutamate => pmet_r_0761  (mitochondrion)
   Genes: ARG2 or ARG7

32. N-acteylglutamate synthase (No1)
   pmet_r_0761 [mitochondrion] + 0.0012626 prot_C5E341 [cytoplasm] => coenzyme A [mitochondrion] + H+ [mitochondrion] + N-acetyl-L-glutamate [mitochondrion]
   Genes: ARG2

33. acetylglutamate kinase, EC 1.2.1.38, 2.7.2.8
   ATP + N-acetyl-L-glutamate => ADP + N-acetyl-L-gamma-glutamyl phosphate  (mitochondrion)
   Genes: ARG5,6

34. N-acetyl-g-glutamyl-phosphate reductase, EC 1.2.1.38, 2.7.2.8
   H+ + N-acetyl-L-gamma-glutamyl phosphate + NADPH => 2-acetamido-5-oxopentanoate + NADP(+) + phosphate  (mitochondrion)
   Genes: ARG5,6

35. isocitrate dehydrogenase (No1)
   isocitrate [mitochondrion] + NADP(+) [mitochondrion] + 4.7646e-06 prot_C5E3B7 [cytoplasm] => 2-oxoglutarate [mitochondrion] + carbon dioxide [mitochondrion] + NADPH [mitochondrion]
   Genes: IDP1

36. N-acteylglutamate synthase (reversible) (arm)
   coenzyme A + H+ + N-acetyl-L-glutamate => pmet_r_0761_REV  (mitochondrion)
   Genes: ARG2 or ARG7

37. N-acteylglutamate synthase (reversible) (No1)
   0.00035613 prot_C5E341 [cytoplasm] + pmet_r_0761_REV [mitochondrion] => acetyl-CoA [mitochondrion] + L-glutamate [mitochondrion]
   Genes: ARG2

38. citrate synthase, EC 2.3.3.1
   acetyl-CoA + H2O + oxaloacetate => citrate + coenzyme A + H+  (mitochondrion)
   Genes: CIT1

39. citrate to cis-aconitate(3-), EC 4.2.1.3
   citrate => cis-aconitate + H2O  (mitochondrion)
   Genes: ACO1

40. cis-aconitate(3-) to isocitrate, EC 4.2.1.3
   cis-aconitate + H2O => isocitrate  (mitochondrion)
   Genes: ACO1

41. isocitrate dehydrogenase (NAD+), EC 1.1.1.41
   isocitrate + NAD => 2-oxoglutarate + carbon dioxide + NADH  (mitochondrion)
   Genes: IDH1 and IDH2

42. cis-aconitate(3-) to isocitrate (reversible), EC 4.2.1.3
   isocitrate => cis-aconitate + H2O  (mitochondrion)
   Genes: ACO1

43. citrate to cis-aconitate(3-) (reversible), EC 4.2.1.3
   cis-aconitate + H2O => citrate  (mitochondrion)
   Genes: ACO1

44. ornithine transacetylase (No1)
   L-glutamate [mitochondrion] + N(2)-acetyl-L-ornithine [mitochondrion] + 0.0012626 prot_C5DCN3 [cytoplasm] => N-acetyl-L-glutamate [mitochondrion] + ornithine [mitochondrion]
   Genes: ARG7

45. N-acteylglutamate synthase (reversible) (No2)
   0.00035613 prot_C5DCN3 [cytoplasm] + pmet_r_0761_REV [mitochondrion] => acetyl-CoA [mitochondrion] + L-glutamate [mitochondrion]
   Genes: ARG7

46. N-acteylglutamate synthase (No2)
   pmet_r_0761 [mitochondrion] + 0.0012626 prot_C5DCN3 [cytoplasm] => coenzyme A [mitochondrion] + H+ [mitochondrion] + N-acetyl-L-glutamate [mitochondrion]
   Genes: ARG7

47. 2-aceto-2-hydroxybutanoate synthase (arm)
   2-oxobutanoate + H+ + pyruvate => pmet_r_0016  (mitochondrion)
   Genes: (ILV6 and ILV2) or ILV2

48. 2-aceto-2-hydroxybutanoate synthase (No1)
   pmet_r_0016 [mitochondrion] + 1.7253e-05 prot_C5DGD9 [cytoplasm] + 1.7253e-05 prot_C5E3D1 [cytoplasm] => (S)-2-acetyl-2-hydroxybutanoate [mitochondrion] + carbon dioxide [mitochondrion]
   Genes: ILV6 and ILV2

49. ketol-acid reductoisomerase (2-aceto-2-hydroxybutanoate) (No1)
   (S)-2-acetyl-2-hydroxybutanoate [mitochondrion] + H+ [mitochondrion] + NADPH [mitochondrion] + 0.00028345 prot_C5DNI3 [cytoplasm] => (2R,3R)-2,3-dihydroxy-3-methylpentanoate [mitochondrion] + NADP(+) [mitochondrion]
   Genes: ILV5

50. dihydroxy-acid dehydratase (2,3-dihydroxy-3-methylpentanoate), EC 4.2.1.9
   (2R,3R)-2,3-dihydroxy-3-methylpentanoate => (S)-3-methyl-2-oxopentanoate + H2O  (mitochondrion)
   Genes: ILV3

51. 2-aceto-2-hydroxybutanoate synthase (No2)
   pmet_r_0016 [mitochondrion] + 1.7253e-05 prot_C5DGD9 [cytoplasm] => (S)-2-acetyl-2-hydroxybutanoate [mitochondrion] + carbon dioxide [mitochondrion]
   Genes: ILV2

52. acetolactate synthase (arm)
   H+ + 2 pyruvate => pmet_r_0097  (mitochondrion)
   Genes: (ILV6 and ILV2) or ILV2

53. acetolactate synthase (No1)
   3.4507e-05 prot_C5DGD9 [cytoplasm] + 3.4507e-05 prot_C5E3D1 [cytoplasm] + pmet_r_0097 [mitochondrion] => 2-acetyllactic acid [mitochondrion] + carbon dioxide [mitochondrion]
   Genes: ILV6 and ILV2

54. acetohydroxy acid isomeroreductase (No1)
   2-acetyllactic acid [mitochondrion] + H+ [mitochondrion] + NADPH [mitochondrion] + 0.00028345 prot_C5DNI3 [cytoplasm] => (R)-2,3-dihydroxy-3-methylbutanoate [mitochondrion] + NADP(+) [mitochondrion]
   Genes: ILV5

55. dihydroxy-acid dehydratase (2,3-dihydroxy-3-methylbutanoate), EC 4.2.1.9
   (R)-2,3-dihydroxy-3-methylbutanoate => 3-methyl-2-oxobutanoate + H2O  (mitochondrion)
   Genes: ILV3

56. acetolactate synthase (No2)
   3.4507e-05 prot_C5DGD9 [cytoplasm] + pmet_r_0097 [mitochondrion] => 2-acetyllactic acid [mitochondrion] + carbon dioxide [mitochondrion]
   Genes: ILV2

57. 2-aminoadipate transaminase, EC 2.6.1.39, 2.6.1.57, 2.6.1.7
   2-oxoadipic acid + L-glutamate => 2-oxoglutarate + L-2-aminoadipate  (cytoplasm)
   Genes: YER152C or ARO8 or BNA3

58. isoleucine transaminase, EC 2.6.1.42
   2-oxoglutarate + L-isoleucine => (S)-3-methyl-2-oxopentanoate + L-glutamate  (cytoplasm)
   Genes: BAT2

59. isoleucine transaminase (reversible), EC 2.6.1.42
   (S)-3-methyl-2-oxopentanoate + L-glutamate => 2-oxoglutarate + L-isoleucine  (cytoplasm)
   Genes: BAT2

60. leucine transaminase, EC 2.6.1.42
   2-oxoglutarate + L-leucine => 4-methyl-2-oxopentanoate + L-glutamate  (cytoplasm)
   Genes: BAT2

61. leucine transaminase (reversible), EC 2.6.1.42
   4-methyl-2-oxopentanoate + L-glutamate => 2-oxoglutarate + L-leucine  (cytoplasm)
   Genes: BAT2

62. phenylalanine transaminase, EC 2.6.1.39, 2.6.1.57
   2-oxoglutarate + L-phenylalanine => keto-phenylpyruvate + L-glutamate  (cytoplasm)
   Genes: ARO8

63. phenylalanine transaminase (reversible), EC 2.6.1.39, 2.6.1.57
   keto-phenylpyruvate + L-glutamate => 2-oxoglutarate + L-phenylalanine  (cytoplasm)
   Genes: ARO8

64. tryptophan transaminase, EC 2.6.1.39, 2.6.1.57
   2-oxoglutarate + L-tryptophan => indole-3-pyruvate + L-glutamate  (cytoplasm)
   Genes: ARO8

65. tyrosine transaminase, EC 2.6.1.39, 2.6.1.57
   3-(4-hydroxyphenyl)pyruvate + L-glutamate => 2-oxoglutarate + L-tyrosine  (cytoplasm)
   Genes: ARO8

66. valine transaminase, EC 2.6.1.42
   2-oxoglutarate + L-valine => 3-methyl-2-oxobutanoate + L-glutamate  (cytoplasm)
   Genes: BAT2

67. 2-isopropylmalate synthase, EC 2.3.3.13
   3-methyl-2-oxobutanoate + acetyl-CoA + H2O => 2-isopropylmalate + coenzyme A + H+  (cytoplasm)
   Genes: LEU4 or LEU9

68. 2-isopropylmalate hydratase (reversible) (No1)
   2-isopropylmalate + 2.9965e-05 prot_C5DHW7 => 2-isopropylmaleic acid + H2O  (cytoplasm)
   Genes: LEU1

69. 2-isopropylmalate hydratase (No1)
   2-isopropylmaleic acid + H2O + 2.9965e-05 prot_C5DHW7 => 2-isopropylmalate  (cytoplasm)
   Genes: LEU1

70. 3-isopropylmalate dehydratase (reversible) (No1)
   2-isopropylmaleic acid + H2O + 2.9965e-05 prot_C5DHW7 => (2R,3S)-3-isopropylmalate  (cytoplasm)
   Genes: LEU1

71. 3-isopropylmalate dehydratase (No1)
   (2R,3S)-3-isopropylmalate + 2.9965e-05 prot_C5DHW7 => 2-isopropylmaleic acid + H2O  (cytoplasm)
   Genes: LEU1

72. 3-isopropylmalate dehydrogenase (No1)
   (2R,3S)-3-isopropylmalate + NAD + 3.0694e-05 prot_C5E3C4 => (2S)-2-isopropyl-3-oxosuccinate + H+ + NADH  (cytoplasm)
   Genes: LEU2

73. 2-oxo-4-methyl-3-carboxypentanoate decarboxylation, EC 2.6.1.42
   (2S)-2-isopropyl-3-oxosuccinate + H+ => 4-methyl-2-oxopentanoate + carbon dioxide  (cytoplasm)
   Genes: BAT2

74. valine transaminase (reversible), EC 2.6.1.42
   3-methyl-2-oxobutanoate + L-glutamate => 2-oxoglutarate + L-valine  (cytoplasm)
   Genes: BAT2

75. 2-aminoadipate transaminase (reversible), EC 2.6.1.39, 2.6.1.57, 2.6.1.7
   2-oxoglutarate + L-2-aminoadipate => 2-oxoadipic acid + L-glutamate  (cytoplasm)
   Genes: YER152C or ARO8 or BNA3

76. aspartate transaminase (reversible) (arm)
   L-glutamate + oxaloacetate => pmet_r_0216_REV  (cytoplasm)
   Genes: AAT2 or AAT1

77. aspartate transaminase (reversible) (No1)
   4.8393e-07 prot_C5DGC6 + pmet_r_0216_REV => 2-oxoglutarate + L-aspartate  (cytoplasm)
   Genes: AAT2

78. isocitrate dehydrogenase (NADP) (reversible), EC 1.1.1.42
   2-oxoglutarate + carbon dioxide + NADPH => isocitrate + NADP(+)  (cytoplasm)
   Genes: IDP2

79. isocitrate dehydrogenase (NADP), EC 1.1.1.42
   isocitrate + NADP(+) => 2-oxoglutarate + carbon dioxide + NADPH  (cytoplasm)
   Genes: IDP2

80. tyrosine transaminase (reversible), EC 2.6.1.39, 2.6.1.57
   2-oxoglutarate + L-tyrosine => 3-(4-hydroxyphenyl)pyruvate + L-glutamate  (cytoplasm)
   Genes: ARO8

81. aspartate transaminase (arm)
   2-oxoglutarate + L-aspartate => pmet_r_0216  (cytoplasm)
   Genes: AAT2 or AAT1

82. aspartate transaminase (No1)
   pmet_r_0216 + 8.6266e-07 prot_C5DGC6 => L-glutamate + oxaloacetate  (cytoplasm)
   Genes: AAT2

83. aspartate transaminase (No2)
   pmet_r_0216 + 8.6266e-07 prot_C5DGI0 => L-glutamate + oxaloacetate  (cytoplasm)
   Genes: AAT1

84. L-erythro-4-hydroxyglutamate:2-oxoglutarate aminotransferase (No1)
   2-oxoglutarate + erythro-4-hydroxy-L-glutamic acid + 8.6266e-07 prot_C5DGC6 => 4-hydroxy-2-oxoglutarate + L-glutamate  (cytoplasm)
   Genes: AAT2

85. cis-aconitate(3-) to isocitrate (reversible), EC 4.2.1.3
   isocitrate => cis-aconitate + H2O  (cytoplasm)
   Genes: ACO1

86. cis-aconitate(3-) to isocitrate, EC 4.2.1.3
   cis-aconitate + H2O => isocitrate  (cytoplasm)
   Genes: ACO1

87. citrate to cis-aconitate(3-), cytoplasmic (reversible), EC 4.2.1.3
   cis-aconitate + H2O => citrate  (cytoplasm)
   Genes: ACO1

88. citrate to cis-aconitate(3-), cytoplasmic, EC 4.2.1.3
   citrate => cis-aconitate + H2O  (cytoplasm)
   Genes: ACO1

89. aspartate kinase (No1)
   ATP + L-aspartate + 1.2237e-06 prot_C5DBN1 => 4-phospho-L-aspartate + ADP  (cytoplasm)
   Genes: HOM3

90. aspartate-semialdehyde dehydrogenase, EC 1.2.1.11
   4-phospho-L-aspartate + H+ + NADPH => L-aspartate 4-semialdehyde + NADP(+) + phosphate  (cytoplasm)
   Genes: HOM2

91. aspartate transaminase (reversible) (No2)
   4.8393e-07 prot_C5DGI0 + pmet_r_0216_REV => 2-oxoglutarate + L-aspartate  (cytoplasm)
   Genes: AAT1

Genes: YER152C, ARO8, BNA3, LEU4, LEU9, BAT2, ARG5,6, ARG8, HOM2, ACO1, CIT1, CIT2, ILV3, LYS21, LYS20, LYS12, IDH1, IDH2, IDP2, IDP3, ALT1, ILV6, ILV2, LEU1, LYS4, BAT1, LEU2, ILV5, HOM3, AAT2, AAT1, ACO2, ARG2, ARG7, IDP1